AGORA2 Stoquefichus massiliensis AP9: genome-scale metabolic model of Stoquefichus massiliensis AP9 (version 2.01)
AGORA2 reconstructs the metabolism of human-associated microbes: drafts from KBase/ModelSEED refined with the DEMETER pipeline (Heinken et al. 2023, PMID 36658342).

The model has 1131 reactions, 1042 metabolites and 783 genes. Metabolites by compartment: cytosol 936, extracellular space 106.

Subsystems (reactions, genes):
- Glycerophospholipid metabolism: 187, 25
- Transport, extracellular: 118, 177
- Exchange/demand reaction: 116, 112
- Fatty acid synthesis: 106, 9
- Cell wall biosynthesis: 58, 30
- Nucleotide interconversion: 53, 39
- Glycolysis/gluconeogenesis: 32, 86
- Pyrimidine synthesis: 23, 22
- Starch and sucrose metabolism: 22, 22
- Valine, leucine, and isoleucine metabolism: 20, 11
- Pyruvate metabolism: 18, 26
- Peptide metabolism: 18, 4
- Arginine and proline metabolism: 17, 19
- Methionine and cysteine metabolism: 16, 20
- Glycine, serine, alanine, and threonine metabolism: 16, 21
- Pentose phosphate pathway: 16, 22
- Folate metabolism: 15, 12
- Ubiquinone and other terpenoid-quinone biosynthesis: 14, 5
- Histidine metabolism: 14, 20
- Terpenoid backbone biosynthesis: 14, 8
- Aminosugar metabolism: 13, 19
- NAD metabolism: 13, 9
- Citric acid cycle: 12, 9
- Fructose and mannose metabolism: 12, 19
- Purine synthesis: 11, 11
- CoA synthesis: 10, 9
- Purine catabolism: 10, 8
- Pentose and glucuronate interconversions: 10, 15
- Alanine and aspartate metabolism: 10, 20
- Lysine metabolism: 8, 9
- Phenylalanine metabolism: 8, 8
- Glyoxylate and dicarboxylate metabolism: 8, 9
- Propanoate metabolism: 7, 12
- Pyrimidine catabolism: 7, 7
- Thiamine metabolism: 7, 8
- Vitamin B6 metabolism: 6, 5
- Urea cycle: 6, 6
- Tryptophan metabolism: 6, 5
- Tyrosine metabolism: 5, 9
- Vitamin B12 metabolism: 5, 0
- Reactions with no subsystem: 5, 10
- Galactose metabolism: 5, 8
- Glutamate metabolism: 5, 9
- Nucleotide salvage pathway: 4, 3
- Vitamin B2 metabolism: 4, 3
- Plant polysaccharide degradation: 4, 2
- Beta-alanine metabolism: 3, 2
- Cholesterol metabolism: 3, 2
- Aminobenzoate degradation: 2, 2
- Fatty acid oxidation: 2, 3
- Glutathione metabolism: 2, 4
- Biotin metabolism: 2, 3
- Nucleotide sugar metabolism: 2, 3
- Lipopolysaccharide biosynthesis: 2, 4
- ROS detoxification: 2, 4
- Sulfur metabolism: 2, 3
- Phosphonate and phosphinate metabolism: 1, 1
- Benzoate degradation: 1, 1
- Ascorbate and aldarate metabolism: 1, 2
- tRNA Charging: 1, 2
- Biosynthesis of siderophore group nonribosomal peptides: 1, 1
- Squalene and cholesterol synthesis: 1, 1
- O-glycan degradation: 1, 9
- Aminophosphonate metabolism: 1, 1
- Oxidative phosphorylation: 1, 3
- Vitamin A metabolism: 1, 1
- Carbon fixation in photosynthetic organisms: 1, 6
- Selenoamino acid metabolism: 1, 1
- Steroid metabolism: 1, 1
- Unassigned: 1, 2
- Bile acid synthesis: 1, 1

Biomass reaction biomass023: 0.0079397 10-Formyltetrahydrofolate + 0.0079397 2-Demethylmenaquinone 8 + 0.0079397 5-Methyltetrahydrofolate + 0.0079397 acyl carrier protein + 0.0018061 Peptidoglycan polymer (n subunits) + 0.0079397 Adenosylcobalamin + 0.0018061 Anteisoheptadecanoyllipoteichoic acid (n=24), linked, unsubstituted + 0.0018061 Anteisoheptadecanoyllipoteichoic acid (n=24), linked, N-acetyl-D-glucosamine + 0.0018061 Anteisoheptadecanoyllipoteichoic acid (n=24), linked, D-alanine substituted + 0.0018061 Anteisoheptadecanoyllipoteichoic acid (n=24), linked, glucose substituted + 0.26756 L-alanine + 0.0079397 S-Adenosyl-L-methionine + 0.1934 L-arginine + 0.14833 L-asparagine + 0.14833 L-aspartate + 41.2914 ATP + 0.0079397 calcium(2+) + 0.0079397 Chloride + 0.0085871 cardiolipin (tetraoctadecanoyl, n-C18:0) + 0.0085871 cardiolipin (14-methyl-hexadecanoyl, anteiso-C17) + 0.0085871 cardiolipin (15-methyl-hexadecanoyl, iso-C17) + 0.0079397 Coenzyme A + 0.0079397 Co2+ + 0.026124 CTP + 0.0079397 Cu2+ + 0.056954 L-cysteine + 0.018676 dATP + 0.0082031 dCTP + 0.0082031 dGTP + DNA replication + 0.018676 dTTP + 0.0079397 Flavin adenine dinucleotide oxidized + 0.0079397 Fe2+ + 0.0079397 Fe3+ + 0.26101 L-glutamine + 0.26101 L-glutamate + 0.40933 Glycine + 0.0018061 glycerol teichoic acid (n=45), linked, unsubstituted + 0.0018061 glycerol teichoic acid (n=45), linked, D-ala substituted + 0.0018061 glycerol teichoic acid (n=45), linked, glucose substituted + 0.0079397 Reduced glutathione + 0.042403 GTP + 41.257 proton + 0.081948 L-histidine + 0.0018061 Isoheptadecanoyllipoteichoic acid (n=24), linked, unsubstituted + 0.0018061 Isoheptadecanoyllipoteichoic acid (n=24), linked, N-acetyl-D-glucosamine + 0.0018061 Isoheptadecanoyllipoteichoic acid (n=24), linked, D-alanine substituted + 0.0018061 Isoheptadecanoyllipoteichoic acid (n=24), linked, glucose substituted + 0.27043 L-isoleucine + 0.0079397 potassium + 0.34746 L-leucine + 0.3237 L-lysine + 0.1135 L-methionine + 0.0079397 magnesium + 0.0079397 Mn2+ + 0.0079397 Menaquinone 8 + 0.0079397 Nicotinamide adenine dinucleotide + 0.0079397 Nicotinamide adenine dinucleotide phosphate + 0.0085871 phosphatidylethanolamine (dioctadecanoyl, n-C18:0) + 0.0085871 Phosphatidylethanolamine (14-methyl-hexadecanoyl, anteiso-C17) + 0.0085871 Phosphatidylethanolamine (15-methyl-hexadecanoyl, iso-C17) + 0.0085871 Phosphatidylglycerol (dioctadecanoyl, n-C18:0) + 0.0085871 Phosphatidylglycerol (14-methyl-hexadecanoyl, anteiso-C17) + 0.0085871 Phosphatidylglycerol (15-methyl-hexadecanoyl, iso-C17) + 0.17619 L-phenylalanine + 0.0079397 Protoheme + 0.16103 L-proline + Protein biosynthesis + 0.0079397 Putrescine + 0.0079397 Pyridoxal 5-phosphate + 0.0079397 Ubiquinone-8 + 0.0079397 Riboflavin + RNA transcription + 0.21675 L-serine + 0.0079397 Siroheme + 0.0079397 sulfate + 0.0079397 Spermidine + 0.0018061 Stearoyllipoteichoic acid (n=24), linked, unsubstituted + 0.0018061 Stearoyllipoteichoic acid (n=24), linked, N-acetyl-D-glucosamine + 0.0018061 Stearoyllipoteichoic acid (n=24), linked, D-alanine substituted + 0.0018061 Stearoyllipoteichoic acid (n=24), linked, glucose substituted + 0.0018061 minor teichoic acid (acetylgalactosamine glucose phosphate, n=30) + 0.001806 teichuronic acid (GlcA + GalNac, 45 repeating unit) + 0.0079397 5,6,7,8-Tetrahydrofolate + 0.0079397 Thiamine diphosphate + 0.18684 L-threonine + 0.054496 L-tryptophan + 0.11104 L-tyrosine + 0.0018061 Undecaprenyl diphosphate + 0.001806 UDP-D-glucuronate + 0.028225 UTP + 0.30772 L-valine + 0.0079397 Zinc => 0.0072242 Peptidoglycan polymer (n-1 subunits) + 41.257 ADP + 0.0079397 apoprotein + Produced biomass + 0.0079397 Cobinamide + 0.0079397 5,6-Dimethylbenzimidazole + 45.354 Water + 41.2491 hydrogenphosphate + 0.1849 Diphosphate